Organism: Erwiniaceae bacterium PD-1, genome GCA_013285385.1 (Gammaproteobacteria); 17 of 23 orthologous groups of one pathway present.

- AroG1, 3-deoxy-D-arabino-heptulosonate 7-phosphate (DAHP) synthase (COG0722; EC 2.5.1.54): PMPD1_1474 (QKJ86430.1, 350 aa), PMPD1_2075 (QKJ87023.1, 348 aa), PMPD1_3423 (QKJ88341.1, 359 aa)
- AroB, 3-dehydroquinate synthetase (COG0337; EC 4.2.3.4): PMPD1_0326 (QKJ85306.1, 362 aa)
- AroQ, 3-dehydroquinate dehydratase (COG0757; EC 4.2.1.10): PMPD1_0445 (QKJ85423.1, 150 aa)
- AroE, Shikimate 5-dehydrogenase (COG0169; EC 1.1.1.25): PMPD1_0422 (QKJ85402.1, 272 aa), PMPD1_0570 (QKJ85545.1, 325 aa)
- AroK, Shikimate kinase (COG0703; EC 2.7.1.71): PMPD1_0325 (QKJ85305.1, 173 aa), PMPD1_1159 (QKJ86124.1, 174 aa)
- AroA, 5-enolpyruvylshikimate-3-phosphate synthase (COG0128; EC 2.5.1.19): PMPD1_1654 (QKJ86605.1, 428 aa)
- AroC, Chorismate synthase (COG0082; EC 4.2.3.5): PMPD1_3055 (QKJ87988.1, 361 aa)
- PheA, Chorismate mutase (COG1605; EC 5.4.99.5): PMPD1_3419 (QKJ88337.1, 386 aa), PMPD1_3422 (QKJ88340.1, 373 aa)
- PheA2, Prephenate dehydratase (COG0077; EC 4.2.1.51): PMPD1_3419 (QKJ88337.1, 386 aa)
- TyrA, Prephenate dehydrogenase (COG0287; EC 1.3.1.12): PMPD1_3422 (QKJ88340.1, 373 aa)
- TrpE, Anthranilate/para-aminobenzoate synthases component I (COG0147): PMPD1_2346 (QKJ87290.1, 520 aa), PMPD1_2416 (QKJ87360.1, 458 aa)
- PabA, Anthranilate/para-aminobenzoate synthase component II (glutamine amidotransferase) (COG0512): PMPD1_0340 (QKJ85320.1, 191 aa), PMPD1_2347 (QKJ87291.1, 192 aa)
- TrpD, Anthranilate phosphoribosyltransferase glycosyltransferase domain (COG0547; EC 2.4.2.18): PMPD1_1543 (QKJ86497.1, 323 aa), PMPD1_2348 (QKJ87292.1, 332 aa)
- TrpF, Phosphoribosylanthranilate isomerase (COG0135; EC 5.3.1.24): PMPD1_2349 (QKJ87293.1, 453 aa)
- TrpC, Indole-3-glycerol phosphate synthase (COG0134; EC 4.1.1.48): PMPD1_2349 (QKJ87293.1, 453 aa)
- TrpA, Tryptophan synthase alpha chain (COG0159; EC 4.2.1.20): PMPD1_2351 (QKJ87295.1, 267 aa)
- TrpB, Tryptophan synthase beta chain (COG0133; EC 4.2.1.20): PMPD1_2350 (QKJ87294.1, 396 aa)
Not found in this genome: AroGA (COG2876), AroG2 (COG3200), AroD (COG0710), AroK2 (COG1685), AroH (COG4401), TrpB2 (COG1350)

Pathway or system: Aromatic amino acid biosynthesis.
